A pathway in Canis familiaris.

Steps of the pathway:
- NR1D2 inhibits IL6
- NR1D2 inhibits NPAS2
- NR1D2 inhibits (CLOCK, ARNTL (BMAL1))
- NPAS2 leads to NOTCH1
- NOTCH1 leads to (BMP2, BMP3, BMP4, BMP5, BMP6)
- (BMP2, BMP3, BMP4, BMP5, BMP6) leads to SMAD5
- (CLOCK, ARNTL (BMAL1)) inhibits BHLHE40
- (CLOCK, ARNTL (BMAL1)) inhibits BHLHE41
- (CLOCK, ARNTL (BMAL1)) inhibits IL3
- (CLOCK, ARNTL (BMAL1)) leads to (BMP2, BMP3, BMP4, BMP5, BMP6)
- BHLHE41 inhibits NPAS2
- IL3 leads to LEP
- LEP leads to (CLOCK, ARNTL (BMAL1))
- LEP inhibits VCP
- LEP leads to BECN1
- VCP leads to (BMP2, BMP3, BMP4, BMP5, BMP6)
- BECN1 inhibits BCL2
- BECN1 leads to TNFRSF11B
- BECN1 leads to RUNX2
- RUNX2 leads to TNFRSF11B
- RUNX2 leads to TNFSF11
- TNFSF11 binds TNFRSF11A (inhibited by TNFRSF11B)
- TNFRSF11A leads to PRKAA2
- TNFRSF11A inhibits MTOR
- PRKAA2 inhibits (PER1, CRY1)
- PRKAA2 leads to ULK1:ATG13:RB1CC1:ATG101 complex
- PRKAA2 inhibits MTOR
- PRKAA2 leads to BECN1:PIK3C3:AMBRA1:ARHGAP4 complex
- (PER1, CRY1) inhibits PTH
- ULK1:ATG13:RB1CC1:ATG101 complex leads to ATG5
- MTOR inhibits ULK1:ATG13:RB1CC1:ATG101 complex
- MTOR inhibits BECN1:PIK3C3:AMBRA1:ARHGAP4 complex
- RORB inhibits NPAS2
- CHRD inhibits (BMP2, BMP3, BMP4, BMP5, BMP6) (PMID 30400042)
- CLOCK leads to PER1
- NFATC1 binds E Box + BECN1:PIK3C3:AMBRA1:ARHGAP4 complex
- E Box leads to (PER1, CRY1)
- E Box leads to CRY1
- CRY1 inhibits CRY1
- CRY1 leads to TNFSF11
- DRAM2 leads to ULK1:ATG13:RB1CC1:ATG101 complex
- VCP inhibits CRY1
- CRY1 inhibits ARNTL (BMAL1)
- PLEKHM1 leads to vesicle
- vesicle leads to vesicle (dashed line)
- MAP1LC3A leads to MAP1LC3B (catalysed by ATG16L1, ATG4C)
- (SMAD9, SMAD5, SMAD1, SMAD4) leads to BECN1
- (SMAD9, SMAD5, SMAD1, SMAD4) leads to RUNX2
- (SMAD9, SMAD5, SMAD1, SMAD4) leads to SP7
- AMBRA1 leads to ATG5
- TRAF6 binds TNFSF11
- TRAF6 leads to ATG7
- ATG7 leads to ATG5
- AKT1 inhibits PTH
- PTH leads to BMPR2
- BMPR2 <-> LRP5
- LRP5 inhibits SOST [extracellular region]; SOST [extracellular region] inhibits LRP5
- SOST [extracellular region] leads to WNT10B
- SOST [extracellular region] leads to WNT5A
- SOST [extracellular region] inhibits BMP
- SOST [extracellular region] inhibits MEPE [extracellular region]; MEPE [extracellular region] inhibits SOST [extracellular region]
- SOST [extracellular region] leads to CTSK [extracellular region]
- WNT5A leads to WNT10B
- WNT5A leads to WNT16
- WNT5A leads to IGF1 [extracellular region]
- WNT16 inhibits WNT5A
- IGF1 [extracellular region] inhibits WNT10B
- IGF1 [extracellular region] leads to CTF1
- BMP inhibits SEMA3A
- BMP leads to RUNX2
- SEMA3A inhibits BMPR2
- SEMA3A -- SEMA4D
- MEPE [extracellular region] is converted to MEPE
- MEPE leads to BMP
- LAMP2 leads to TNFSF11
- LAMP2 leads to SQSTM1
- SQSTM1 inhibits VCP
- TNFSF11 leads to TNFSF11
- (ATG5, ATG16L1, ATG12) inhibits SQSTM1
- CRSP-3 inhibits PTH
- CRSP-3 inhibits S1P
- S1P leads to NFATC1 [extracellular region]
- NFATC1 [extracellular region] leads to CSF1 [extracellular region]
- CSF1 [extracellular region] leads to TNFSF11
- CSF1 [extracellular region] leads to Osteoclastogenesis
- CSF1 [extracellular region] inhibits SOST [extracellular region]
- CSF1 [extracellular region] leads to CTSK [extracellular region]
- IL3,6,7 leads to JAK2
- JAK2 inhibits ATG10
- ATG10 leads to ATG12
- HMGB1 leads to TNFSF11
- HMGB1 inhibits JAK2
- SERPINF1 leads to LRP5
- CTHRC1 inhibits WNT5A
- ATG7 leads to MAP1LC3B
- FYCO1 binds MAP1LC3B
- ATG3 leads to SQSTM1
- NOTCH1 leads to WNT16
- WNT5A leads to WNT5A
- WNT5A inhibits BMPR2
- EFNB2 leads to NFATC1 [extracellular region]
- DKK1 [extracellular region] inhibits WNT16
- B9D2 (TGFB1) [extracellular region] leads to RUNX2
- TRAP1 [extracellular region] <-> TNFRSF11A
- TRAP1 [extracellular region] inhibits CTSK [extracellular region]
- PTH inhibits SOST [extracellular region]
- PTH leads to Osteogenesis [extracellular region]

Also drawn, without a connecting line: BMP6

Gene products (80): CLOCK, BMAL1, PER1, CRY1, MTOR, ULK1, ATG13, NFATC1, ATG5, ATG16L1, ATG12, BECN1, TNFRSF11A, RB1CC1, PIK3C3, ATG101, TNFRSF11B, TNFSF11, AMBRA1, CTSK, ARHGAP4, SMAD9, SMAD5, SMAD1, PRKAA2, BMP2, LAMP2, WNT16, SEMA3A, WNT5A, TRAP1, MAP1LC3A, MAP1LC3B, IGF1, DKK1, SEMA4D, WNT10B, CTHRC1, EFNB2, CTF1, TGFB1, RUNX2, LEP, RORB, NPAS2, NR1D2, BHLHE40, BHLHE41, NOTCH1, BCL2, VCP, FYCO1, PLEKHM1, DRAM2, BMP3, BMP4, BMPR2, BMP5, BMP6, CRSP-3, SMAD4, SERPINF1, PTH, CSF1, JAK2, LRP5, CHRD, MEPE, AKT1, ATG10, HMGB1, SQSTM1, IL3, IL6, ATG7, SOST, ATG4C, ATG3, TRAF6, SP7

Small molecules: S1P (CHEBI:37550), BMP (CHEBI:60815)

Pathway name: Clock-controlled autophagy in bone metabolism
Canis familiaris pathway, WikiPathways WP5205
This pathway was inferred from Homo sapiens pathway WP5205.gpml (WP5205_r141205) with a 95.0% conversion rate.
Classified as: osteoblast; osteocyte; autophagy pathway; osteoclast

This integrated pathway shows cross-talk among circadian rhythm, autophagy and osteoclast/osteoblast differentiation pathways. 
Other pathways are shown as activators and/or inhibitors of the bone remodeling process.

Diagram labels: Circadian rhythm genes; Legend; Simulation; Inhibition; Binding; Catalysis; Coexistence relation; Flow; Osteoclast; Osteoblast; Autophagophore; Autophagosome; Lysosome; Autolysosme; Osteocyte
References:
- Glister C et al. (2018) Gremlin, Noggin, Chordin and follistatin differentially modulate BMP induced suppression of androgen secretion by bovine ovarian theca cells. J Mol Endocrinol. PMID 30400042